Glycosphingolipid biosynthesis - lacto and neolacto series - Anopheles merus
KEGG pathway amer00601
Organism: Anopheles merus (Eukaryotes > Animals > Insects > Diptera)
The steps and any description are KEGG's general ones. This genome's genes are matched to them by orthology.
Only part of this genome's gene assignments is listed here.
Class: Metabolism > Glycan biosynthesis and metabolism

[Reactions]
- Paragloboside => IV4Gala-nLc4-Cer. UDP-D-galactose + Paragloboside <=> UDP + IV4Gala-nLc4-Cer (R11375, EC 2.4.1.228). Catalysed by lactosylceramide 4-alpha-galactosyltransferase: 121603077.
